Organism: Arthrobacter woluwensis. Proteins placed by automatic annotation (unreviewed entries).

Member: glucosamine-1-phosphate N-acetyltransferase (EC 2.3.1.157); UDP-N-acetylglucosamine diphosphorylase (EC 2.7.7.23). Genes: glmU (SAMN04489745_2832, A0A1H4SDQ5)
  alpha-D-glucosamine 1-phosphate + acetyl-CoA = N-acetyl-alpha-D-glucosamine 1-phosphate + CoA + H(+) [RHEA:13725]
  N-acetyl-alpha-D-glucosamine 1-phosphate + UTP + H(+) = UDP-N-acetyl-alpha-D-glucosamine + diphosphate [RHEA:13509]

Pathway: LPS lipid A biosynthesis (bacterial outer membrane biogenesis) in Arthrobacter woluwensis.
